Glycolysis/gluconeogenesis in Klebsiella sp OBRC7
Subsystem of AGORA2 Klebsiella sp OBRC7, a genome-scale metabolic model of Klebsiella sp OBRC7, version 2.01. It holds 35 reactions and 58 genes.
Reactions are grouped by the subsystem they have in other AGORA2 strains.

reaction | equation | compartment | EC | gene rule | PMID
6-phospho-beta-glucosidase | H2O + Salicin 6-phosphate => 2-(Hydroxymethyl)phenol + D-Glucose 6-phosphate | cytoplasm | 3.2.1.86 | HMPREF1144_RS29715 or HMPREF1144_RS30075 or HMPREF1144_RS09355 or HMPREF1144_RS27920 or HMPREF1144_RS22045 or HMPREF1144_RS07560 or HMPREF1144_RS20140 | -
alpha-D-Glucose 6-phosphate ketol-isomerase | D-Glucose 6-phosphate <=> beta-D-glucose 6-phosphate | cytoplasm | 5.3.1.9 | HMPREF1144_RS21270 | -
beta-D-Glucose 6-phosphate ketol-isomerase | beta-D-glucose 6-phosphate <=> D-Fructose 6-phosphate | cytoplasm | 5.3.1.9 | HMPREF1144_RS21270 | -
Phosphofructokinase | ATP + D-Fructose 6-phosphate => ADP + D-Fructose 1,6-bisphosphate + H+ | cytoplasm | 2.7.1.11 | HMPREF1144_RS19740 or HMPREF1144_RS18885 or HMPREF1144_RS18610 | -
Fructose-Bisphosphate Aldolase | D-Fructose 1,6-bisphosphate <=> Dihydroxyacetone phosphate + Glyceraldehyde 3-phosphate | cytoplasm | 4.1.2.13 | HMPREF1144_RS29960 or HMPREF1144_RS21885 | -
Triose-Phosphate Isomerase | Dihydroxyacetone phosphate <=> Glyceraldehyde 3-phosphate | cytoplasm | 5.3.1.1 | HMPREF1144_RS07415 or HMPREF1144_RS10530 | -
Glyceraldehyde-3-Phosphate Dehydrogenase | Glyceraldehyde 3-phosphate + NAD+ + phosphate <=> 3-Phospho-D-glyceroyl phosphate + H+ + NADH | cytoplasm | 1.2.1.12, 1.2.1.59 | HMPREF1144_RS12915 or HMPREF1144_RS17095 or HMPREF1144_RS13110 | -
Acylphosphatase | 3-Phospho-D-glyceroyl phosphate + H2O => 3-Phospho-D-glycerate + H+ + phosphate | cytoplasm | 3.6.1.7 | HMPREF1144_RS04405 | -
Phosphoglycerate Kinase | 3-Phospho-D-glycerate + ATP <=> 3-Phospho-D-glyceroyl phosphate + ADP | cytoplasm | 2.7.2.3 | HMPREF1144_RS29955 | -
Phosphoglycerate Mutase | D-Glycerate 2-phosphate <=> 3-Phospho-D-glycerate | cytoplasm | 5.4.2.1, 5.4.2.11, 5.4.2.12 | HMPREF1144_RS13155 or HMPREF1144_RS15805 or HMPREF1144_RS25220 or HMPREF1144_RS18965 or HMPREF1144_RS10740 | -
Fructose-Bisphosphatase | D-Fructose 1,6-bisphosphate + H2O => D-Fructose 6-phosphate + phosphate | cytoplasm | 3.1.3.11 | HMPREF1144_RS10550 or HMPREF1144_RS07675 | -
Glucose-6-Phosphate Isomerase | D-Glucose 6-phosphate <=> D-Fructose 6-phosphate | cytoplasm | 5.3.1.9 | HMPREF1144_RS21270 | -
Phosphoglucomutase | D-Glucose 1-phosphate <=> D-Glucose 6-phosphate | cytoplasm | 5.4.2.2, 5.4.2.5, 5.4.2.8 | HMPREF1144_RS31575 or HMPREF1144_RS01325 | -
Salicin 6 phosphate glucohydrolase | H2O + Salicin 6-phosphate => 2-(Hydroxymethyl)phenol + beta-D-glucose 6-phosphate | cytoplasm | 3.2.1.86 | HMPREF1144_RS00740 or HMPREF1144_RS09355 or HMPREF1144_RS30075 or HMPREF1144_RS29715 or HMPREF1144_RS27920 or HMPREF1144_RS22045 or HMPREF1144_RS07560 or HMPREF1144_RS20140 | -
Arbutin 6-phosphate glucohydrolase | Arbutin 6-phosphate + H2O => D-Glucose 6-phosphate + Hydroquinone | cytoplasm | 3.2.1.86 | HMPREF1144_RS07560 or HMPREF1144_RS22045 or HMPREF1144_RS20140 or HMPREF1144_RS30075 or HMPREF1144_RS29715 or HMPREF1144_RS09355 or HMPREF1144_RS27920 | -
Arbutin 6-phosphate glucohydrolase | Arbutin 6-phosphate + H2O => beta-D-glucose 6-phosphate + Hydroquinone | cytoplasm | 3.2.1.86 | HMPREF1144_RS00740 or HMPREF1144_RS30075 or HMPREF1144_RS29715 or HMPREF1144_RS09355 or HMPREF1144_RS27920 or HMPREF1144_RS22045 or HMPREF1144_RS07560 or HMPREF1144_RS20140 | -
alcohol dehydrogenase (ethanol) | Ethanol + NAD+ <=> Acetaldehyde + H+ + NADH | cytoplasm | 1.1.1.1, 1.1.1.71 | HMPREF1144_RS07655 or HMPREF1144_RS19820 or HMPREF1144_RS02540 or HMPREF1144_RS06295 or HMPREF1144_RS12255 or HMPREF1144_RS02725 or HMPREF1144_RS07380 | -
Aldehyde Dehydrogenase (Acetaldehyde, NAD) | Acetaldehyde + H2O + NAD+ => Acetate + 2 H+ + NADH | cytoplasm | 1.2.1.3, 1.2.1.5 | HMPREF1144_RS29905 or HMPREF1144_RS08825 | -
Acetyl Coenzyme A Synthetase | Acetate + ATP + CoA => Acetyl-CoA + AMP + Diphosphate | cytoplasm | 6.2.1.1 | HMPREF1144_RS10275 | -
pyruvate dehydrogenase (dihydrolipoamide) reversible | S-Acetyldihydrolipoamide + CoA <=> Acetyl-CoA + dihydrolipoamide | cytoplasm | 2.3.1.12 | HMPREF1144_RS26700 | -
pyruvate dehydrogenase (dihydrolipoamide dehydrogenase) | dihydrolipoamide + NAD+ => H+ + lipoamide + NADH | cytoplasm | 1.8.1.4 | HMPREF1144_RS26705 or HMPREF1144_RS26705 | -
Thiamin diphosphate carboxylase | Acetaldehyde + Thiamine diphosphate <=> Hydroxy ethyl Thiamin diphosphate | cytoplasm | - | HMPREF1144_RS29300 | -
6-phospho-beta-glucosidase | 6-Phospho-beta-D-glucosyl-(1,4)-D-glucose + H2O => D-Glucose 6-phosphate + D-glucose | cytoplasm | 3.2.1.86 | HMPREF1144_RS22045 or HMPREF1144_RS07560 or HMPREF1144_RS20140 or HMPREF1144_RS09355 or HMPREF1144_RS30075 or HMPREF1144_RS29715 or HMPREF1144_RS27920 | -
aldose 1-epimerase (glucose), reversible | beta D-glucose <=> D-glucose | cytoplasm | 5.1.3.3 | HMPREF1144_RS15810 | -
Hexokinase (D-Glucose:ATP) | ATP + D-glucose => ADP + D-Glucose 6-phosphate + H+ | cytoplasm | 2.7.1.1, 2.7.1.2 | HMPREF1144_RS18855 or HMPREF1144_RS29290 | -
Enolase | D-Glycerate 2-phosphate <=> H2O + Phosphoenolpyruvate | cytoplasm | 4.2.1.11 | HMPREF1144_RS00280 or HMPREF1144_RS07975 or HMPREF1144_RS11800 | -
Pyruvate Kinase | ADP + H+ + Phosphoenolpyruvate => ATP + Pyruvate | cytoplasm | 2.7.1.40 | HMPREF1144_RS04860 or HMPREF1144_RS19545 | -
L-Lactate Dehydrogenase | L-lactate + NAD+ <=> H+ + NADH + Pyruvate | cytoplasm | 1.1.1.27 | HMPREF1144_RS28590 or HMPREF1144_RS12425 | -
phosphoenolpyruvate synthase | ATP + H2O + Pyruvate => AMP + 2 H+ + Phosphoenolpyruvate + phosphate | cytoplasm | 2.7.9.2 | HMPREF1144_RS19645 | -
fructose-1-phosphate kinase | ATP + D-Fructose 1-phosphate => ADP + D-Fructose 1,6-bisphosphate + H+ | cytoplasm | 2.7.1.56 | unknown gene and HMPREF1144_RS22205 | -
Glucose-1-phosphatase, irreversible | D-Glucose 1-phosphate + H2O => D-glucose + phosphate | cytoplasm | - | HMPREF1144_RS16405 | -
glucose-1-phosphate adenylyltransferase | ATP + D-Glucose 1-phosphate + H+ => ADP alpha-D-glucoside(2-) + Diphosphate | cytoplasm | 2.7.7.27 | unknown gene and (HMPREF1144_RS29170 or HMPREF1144_RS14610) | -
ATPD-glucose 6-phosphotransferase | ATP + beta D-glucose => ADP + beta-D-glucose 6-phosphate + H+ | cytoplasm | 2.7.1.1 | HMPREF1144_RS18855 or HMPREF1144_RS29290 | -
Phosphofructokinase | ATP + D-Tagatose 6-phosphate => ADP + H+ + D-Tagatose 1,6-biphosphate | cytoplasm | 2.7.1.11 | (HMPREF1144_RS22205 and unknown gene) or HMPREF1144_RS18610 or HMPREF1144_RS18885 | -
D-Glyceraldehyde:NAD+ Oxidoreductase Ec:1.2.1.3 | D-Glyceraldehyde + H2O + NAD+ <=> D-glycerate + 2 H+ + NADH | cytoplasm | 1.2.1.3 | HMPREF1144_RS29905 or HMPREF1144_RS08825 | -